# Viral life cycle - HIV-1 - Selaginella moellendorffii
KEGG pathway smo03250
Organism: Selaginella moellendorffii (Eukaryotes > Plants > other Vascular plants > Ferns)
Derived from the reference map by orthology, which does not show that the pathway is active here.
Class: Genetic Information Processing > Information processing in viruses

## Interactions and regulation (reference wiring, genes placed by orthology)
* Key: -> activation, -| inhibition, => induced expression, =| repressed expression, --- binding, -+- dissociation, ..> indirect effect, -/- lost interaction, ... state change.
* RAN-1/RAN-2 --- SELMODRAFT_163064 [XPO1]/SELMODRAFT_233936 [XPO1]
* SELMODRAFT_3276 [CDK9]/SELMODRAFT_4073 [CDK9]/SELMODRAFT_410200 [CDK9] phosphorylates SELMODRAFT_235476 [SUPT4H1] group (SELMODRAFT_235476 [SUPT4H1], SELMODRAFT_80011 [SUPT4H1], SELMODRAFT_449156 [SUPT5H], SELMODRAFT_96727 [SUPT5H])

## Genes
* SELMODRAFT_102606: hypothetical protein [K22544; EC 3.1.5.-]
* SELMODRAFT_106890: hypothetical protein [K22544; EC 3.1.5.-]
* SELMODRAFT_128840: hypothetical protein [K22544; EC 3.1.5.-]
* SELMODRAFT_230378: hypothetical protein [K22544; EC 3.1.5.-]
* SELMODRAFT_105619: hypothetical protein [K09578; EC 5.2.1.8]
* SELMODRAFT_232038: hypothetical protein [K09578; EC 5.2.1.8]
* SELMODRAFT_405124: hypothetical protein [K11648]
* SELMODRAFT_414950: hypothetical protein [K11648]
* SELMODRAFT_100270: hypothetical protein [K15436]
* SELMODRAFT_118267: hypothetical protein [K15436]
* SELMODRAFT_406538: hypothetical protein [K15436]
* SELMODRAFT_414075: hypothetical protein [K15436]
* SELMODRAFT_415850: hypothetical protein [K15436]
* SELMODRAFT_446653: hypothetical protein [K15436]
* SELMODRAFT_185373: hypothetical protein [K04498; EC 2.3.1.48]
* SELMODRAFT_406065: hypothetical protein [K04498; EC 2.3.1.48]
* SELMODRAFT_40635: hypothetical protein [K04498; EC 2.3.1.48]
* SELMODRAFT_422911: hypothetical protein [K04498; EC 2.3.1.48]
* HAG1-1 (SELMODRAFT_139448): hypothetical protein [K06062; EC 2.3.1.48]
* HAG1-2 (SELMODRAFT_450903): hypothetical protein [K06062; EC 2.3.1.48]
* SELMODRAFT_3276: hypothetical protein [K02211; EC 2.7.11.22, 2.7.11.23]
* SELMODRAFT_4073: hypothetical protein [K02211; EC 2.7.11.22, 2.7.11.23]
* SELMODRAFT_410200: hypothetical protein [K02211; EC 2.7.11.22, 2.7.11.23]
* SELMODRAFT_106266: hypothetical protein [K15188]
* SELMODRAFT_134761: hypothetical protein [K15188]
* SELMODRAFT_140469: hypothetical protein [K15188]
* SELMODRAFT_147649: hypothetical protein [K15188]
* SELMODRAFT_437421: hypothetical protein [K15188]
* SELMODRAFT_439903: hypothetical protein [K15188]
* SELMODRAFT_235476: hypothetical protein [K15171]
* SELMODRAFT_80011: hypothetical protein [K15171]
* SELMODRAFT_449156: hypothetical protein [K15172]
* SELMODRAFT_96727: hypothetical protein [K15172]
* SELMODRAFT_163064: hypothetical protein [K14290]
* SELMODRAFT_233936: hypothetical protein [K14290]
* RAN-1 (SELMODRAFT_270966): RAN, ras family GTPase [K07936]
* RAN-2 (SELMODRAFT_271700): RAN, ras family GTPase [K07936]
* SELMODRAFT_129226: hypothetical protein [K12183]
* SELMODRAFT_138144: hypothetical protein [K12183]
* SELMODRAFT_429364: hypothetical protein [K12195]
* SELMODRAFT_445321: hypothetical protein [K12195]
* SELMODRAFT_102692: hypothetical protein [K12200]
* SELMODRAFT_151925: hypothetical protein [K12200]
* SELMODRAFT_267596: hypothetical protein [K12196]
* SELMODRAFT_426754: hypothetical protein [K12196]
